Agmatine biosynthesis in Halomonas organivorans

Class: Amine and polyamine biosynthesis. Proteins placed by automatic annotation (unreviewed entries).

Sub-pathway: agmatine from L-arginine
Step 1 of 1: arginine decarboxylase (EC 4.1.1.19). Genes: speA (FHR96_003265, A0A7W5C065)
  L-arginine + H(+) = agmatine + CO2 [RHEA:17641]
